Organism: Streptomyces alboflavus. Proteins placed by automatic annotation (unreviewed entries).

Sub-pathway: D-alanine from L-alanine
Step 1 of 1: alanine racemase (EC 5.1.1.1). Genes: alr (SMD44_05266, A0A1Z1WH71)
  L-alanine = D-alanine [RHEA:20249]

Pathway: D-alanine biosynthesis (amino-acid biosynthesis) in Streptomyces alboflavus.
